L-phenylalanine biosynthesis in Corallococcus llansteffanensis

Class: Amino-acid biosynthesis. Proteins placed by automatic annotation (unreviewed entries).

Sub-pathway: phenylpyruvate from prephenate
Step 1 of 1: prephenate dehydratase (EC 4.2.1.51). Genes: D7V93_02180 (A0A3A8QJK3)
  prephenate + H(+) = 3-phenylpyruvate + CO2 + H2O [RHEA:21648]
Step 1 of 1: prephenate dehydratase (EC 4.2.1.51); chorismate mutase (EC 5.4.99.5). Genes: pheA (D7V93_02175, A0A3A8QLY7)
  prephenate + H(+) = 3-phenylpyruvate + CO2 + H2O [RHEA:21648]
  chorismate = prephenate [RHEA:13897]
